Membrane Trafficking

Organism: Canis familiaris
Source: Reactome R-CFA-199991; GO: membrane organization (GO:0061024)

Inferred computationally, by protein orthology, from the curated human pathway; names of forms and residue numbers follow that pathway's proteins.

Evidence (PubMed): 11031247

Parent pathway: Vesicle-mediated transport
Contains the pathways:
- Clathrin-mediated endocytosis
- trans-Golgi Network Vesicle Budding
- ER to Golgi Anterograde Transport
- Rab regulation of trafficking
- Endosomal Sorting Complex Required For Transport (ESCRT)
- Gap junction trafficking and regulation
- Intra-Golgi and retrograde Golgi-to-ER traffic

Members (sub-pathways included) (466): A0A8I3MRW6, A0A8I3NKE3, A0A8I3NUE4, A0A8I3P9Q7, A0A8I3PFZ3, A0A8I3PZN5, A0A8I3S0P8, AAK1, ACBD3, ACTR10, ACTR1A, ACTR2, ACTR3, ADRB2, AGFG1, AGPAT3, AGTR1, ALPI, ALS2, ALS2CL, AMPH, ANK1, ANKRD28, AP1B1, AP1G1, AP1G2, AP1M1, AP1M2, AP1S1, AP2A1, AP2A2, AP2M1, AP2S1, AP3B1, AP3S1, AP4B1, AP4E1, AP4M1, AP4S1, APOB, APP, ARCN1, AREG, ARF1, ARF3, ARF4, ARF5, ARF6, ARFGAP1, ARFGAP2, ARFGAP3, ARFIP2, ARL1, ARPC1A, ARPC2, ARPC3, ARPC5, ARRB1, ARRB2, AVP, AVPR2, BET1, BET1L, BIN1, BLOC1S1, BNIP1, BTC, CBL, CCZ1, CD55, CD59, CENPE, CHM, CHML, CHMP2A, CHMP2B, CHMP3, CHMP4A, CHMP4B, CHMP4C, CHMP7, CHRM2, CLINT1, CLTA, CLTB, CLTC, CLTCL1, CLVS1, CLVS2, CNIH1, CNIH2, CNIH3, COG1, COG2, COG3, COG4, COG5, COG6, COG7, COG8, COPA, COPB1, COPB2, COPE, COPG1, COPG2, COPS2, COPS3, COPS5, COPS6, COPS7A, COPS7B, COPS8, COPZ2, CPD, CSNK1D, CTSC, CTSZ, CYTH1, CYTH2, CYTH3, CYTH4, DAB2, DCTN1, DCTN3, DCTN4, DCTN5, DCTN6, DENND1A, DENND1B, DENND1C, DENND2A, DENND2B, DENND2C, DENND2D, DENND3, DENND4A, DENND4B, DENND4C, DNAJC6, DNASE2, DNM1, DNM3, DVL2, DYNC1H1, DYNC1I1, DYNC1I2, DYNC1LI1, DYNC1LI2, DYNLL1, DYNLL2, EGF, EGFR, EPGN, EPN1, EPN2, EPS15, EPS15L1, EREG, F5, FCHO1, FCHO2, FNBP1, FNBP1L, FOLR1, FTH1, FTL, FZD4, GABARAP, GABARAPL2, GAK, GAPVD1, GBF1, GCC2, GDI1, GDI2, GJA1, GJA10, GJA3, GJA4, GJA5, GJA8, GJA9, GJB1, GJB2, GJB3, GJB4, GJB5, GJB6, GJB7, GJC1, GJC2, GJD2, GJD4, GNS, GOLGA2, GOLGB1, GORASP1, GOSR1, GOSR2, GPS1, GRB2, GRIA1, GRK2, GRK3, HBEGF, HGS, HIP1, HIP1R, HPS1, HPS4, HSPA8, IGF2R, INS, ITSN1, ITSN2, KDELR1, KDELR2, KDELR3, KIF11, KIF12, KIF13B, KIF16B, KIF18A, KIF18B, KIF19, KIF1A, KIF1B, KIF1C, KIF20A, KIF20B, KIF21A, KIF21B, KIF22, KIF23, KIF26A, KIF26B, KIF27, KIF2B, KIF2C, KIF3A, KIF3C, KIF4A, KIF5A, KIF5B, KIF6, KIF9, KIFAP3, KLC1, KLC3, KLC4, LDLR, LDLRAP1, LMAN1, LMAN1L, LMAN2L, LOC102153289, LOC119868747, LOC119873859, LOC119876190, LOC119877429, LRP2, M6PR, MADD, MCFD2, MIA2, MON1A, MON1B, MVB12A, MVB12B, MYO6, NAPA, NAPB, NAPG, NBAS, NECAP1, NECAP2, NEDD8, NSF, OCRL, OPTN, PACSIN1, PACSIN2, PACSIN3, PAFAH1B1, PAFAH1B2, PAFAH1B3, PICALM, PIK3C2A, PIP5K1C, PLA2G4A, PLA2G6, PLIN3, PPP6C, PPP6R1, PPP6R3, PREB, PUM1, QTRT1, RAB10, RAB13, RAB18, RAB1A, RAB27A, RAB30, RAB33A, RAB33B, RAB35, RAB38, RAB3A, RAB3GAP1, RAB3GAP2, RAB3IL1, RAB4A, RAB5A, RAB5B, RAB5C, RAB7A, RAB7B, RAB8B, RAB9A, RAB9B, RABEPK, RABGEF1, RACGAP1, REPS1, REPS2, RGP1, RHOBTB3, RIC1, RIN1, RIN2, RIN3, RINL, RINT1, RPS27A, SCFD1, SCOC, SEC13, SEC16A, SEC16B, SEC22A, SEC22C, SEC23A, SEC23IP, SEC24A, SEC24B, SEC24C, SEC24D, SEC31A, SEC31B, SERPINA1, SH3D19, SH3GL1, SH3GL2, SH3KBP1, SNAP23, SNAP29, SNAP91, SNAPIN, SNF8, SNX18, SNX2, SNX5, SNX9, SORT1, SPTA1, SPTAN1, SPTB, SPTBN1, SPTBN2, SPTBN5, SRC, STAM, STAM2, STON1, STON2, STX10, STX16, STX17, STX18, STX4, STX5, SURF4, SYNJ1, SYNJ2, SYT1, SYT11, SYT2, SYT8, SYTL1, TACR1, TBC1D10A, TBC1D10C, TBC1D13, TBC1D15, TBC1D16, TBC1D17, TBC1D2, TBC1D20, TBC1D24, TBC1D25, TBC1D7, TBC1D8B, TFG, TFRC, TGFA, TGOLN2, TJP1, TMED10, TMED2, TMED3, TMED7, TMED9, TMEM115, TOR1A, TOR1B, TPD52, TPD52L1, TRAPPC1, TRAPPC10, TRAPPC11, TRAPPC12, TRAPPC13, TRAPPC2, TRAPPC2L, TRAPPC3, TRAPPC6A, TRAPPC6B, TRAPPC8, TRAPPC9, TRIP10, TRIP11, TSC1, TSC2, TSG101, TXNDC5, UBA52, UBAP1, ULK1, USE1, USO1, VAMP2, VAMP3, VAMP4, VAMP7, VAMP8, VPS25, VPS28, VPS36, VPS37A, VPS37B, VPS37C, VPS37D, VPS45, VPS51, VPS52, VPS53, VPS54, VTI1A, WASL, WNT5A, YIPF6, YKT6, YWHAE, ZW10